Clusters of the STRING functional association network
Organism: Ornithorhynchus anatinus
Each line gives the genes, then the name.

CBFA2T2, SFXN1, F7EAB1_ORNAN, PRDM14, CBFA2T3 -> NHR2-like, and Serine import into mitochondrion
F6PKD0_ORNAN, F6ZXX6_ORNAN, BHLHA15, ZNF512B, DUSP14, MAP11, ZFAND3 -> Mixed, incl. TRAPPII protein complex, and AN1-like Zinc finger
RPL13A, RPL7, RPL8, F6VNB2_ORNAN, RPL32, RPL3 -> Mixed, incl. Ribosomal protein L2, and Ribosomal protein L13
BTBD7, F7DHA7_ORNAN, INAVA, MTERF2, ZBTB12, F7EFS4_ORNAN, ZBTB26, PALM, CCDC88A, F6SYS4_ORNAN, CYSLTR1, F6U5I9_ORNAN, KLF15, PRRT1, KLHDC7A, CYSLTR2, FGFBP1 -> Mostly uncharacterized, incl. Leukotriene receptors, and Mitochondrial transcription termination
F7DHA7_ORNAN, INAVA, MTERF2, F6SYS4_ORNAN, CYSLTR1, F6U5I9_ORNAN, KLF15, KLHDC7A, CYSLTR2, FGFBP1 -> Mixed, incl. Leukotriene receptors, and Mitochondrial transcription termination
CYSLTR1, F6U5I9_ORNAN, KLF15, CYSLTR2, FGFBP1 -> Leukotriene receptors, and UDP-glucuronosyl/UDP-glucosyltransferase
F7DHA7_ORNAN, INAVA, MTERF2, F6SYS4_ORNAN, KLHDC7A -> Mixed, incl. Mitochondrial transcription termination, and Cytohesin Ubiquitin Protein Inducing Domain
BTBD7, ZBTB12, F7EFS4_ORNAN, ZBTB26, PALM, CCDC88A, PRRT1 -> Mixed, incl. Negative regulation of dopamine receptor signaling pathway, and HOOK, N-terminal
F6QVC5_ORNAN, DMBX1, F6W0F1_ORNAN, SIK3, K7E962_ORNAN, LOC103164724 -> Mixed, incl. Megasporocyte nucleus, and Nucleoside recognition
PDCD4, F6TCW3_ORNAN, F6YWH9_ORNAN, FN3KRP, B3GNTL1, DAPK3, F7FKJ2_ORNAN, PRDM1, RFX4, METRNL, DAPK2, EHF, F6RW26_ORNAN, F6S3P7_ORNAN, CHD9, RECK, FAM13C, F6VS18_ORNAN, SPATA24, F6Y7J5_ORNAN, FAM13B, K7EAU0_ORNAN, K7EC70_ORNAN, K7EEM9_ORNAN, IGFBPL1 -> Mostly uncharacterized, incl. eel-Fucolectin Tachylectin-4 Pentaxrin-1 Domain, and Bladder cancer
PDCD4, F6TCW3_ORNAN, FN3KRP, B3GNTL1, DAPK3, F7FKJ2_ORNAN, PRDM1, RFX4, METRNL, DAPK2, F6RW26_ORNAN, CHD9, RECK, K7EEM9_ORNAN, IGFBPL1 -> Mixed, incl. eel-Fucolectin Tachylectin-4 Pentaxrin-1 Domain, and Regulation of TP53 Expression
PDCD4, DAPK3, F7FKJ2_ORNAN, PRDM1, RFX4, DAPK2, CHD9, RECK -> Mixed, incl. Regulation of TP53 Expression, and Negative regulation of smoothened signaling pathway involved in ventral spinal cord patterning
F6YWH9_ORNAN, EHF, F6S3P7_ORNAN, FAM13C, F6VS18_ORNAN, SPATA24, F6Y7J5_ORNAN, FAM13B, K7EAU0_ORNAN, K7EC70_ORNAN -> Mixed, incl. Regulation of ovarian follicle development, and Pointed domain
F6YWH9_ORNAN, FAM13C, F6Y7J5_ORNAN, FAM13B, K7EAU0_ORNAN -> Regulation of ovarian follicle development, and CDC42 GTPase cycle
F7FS74_ORNAN, MLIP, F7BDM6_ORNAN, F6UIE9_ORNAN, ZNF862, FOXN4, F7F5K2_ORNAN, TMEM128, P2RY8, OTOP2, F6ZX34_ORNAN, F6Z0X4_ORNAN, RNLS, K7EE45_ORNAN, K7EF18_ORNAN, K7EGH3_ORNAN, HID1 -> Mixed, incl. Epinephrine binding, and hAT family C-terminal dimerisation region
MLIP, F7BDM6_ORNAN, F6UIE9_ORNAN, P2RY8, F6Z0X4_ORNAN, K7EGH3_ORNAN -> Mixed, incl. Regulation of complement activation, alternative pathway, and Protease-activated receptor
F7FS74_ORNAN, ZNF862, FOXN4, F7F5K2_ORNAN, F6ZX34_ORNAN -> Mixed, incl. hAT family C-terminal dimerisation region, and Ventral spinal cord interneuron fate commitment
BORCS5, CREBL2, F6YLK5_ORNAN, KCNK6, LYST, BORCS7, LBH, DPY19L4, BLOC1S2, TMEM9B, SLC45A1, F6S6U6_ORNAN, TYRP1, BORCS6, SLC45A2, SLC10A7, BLOC1S5, GK5, BLOC1S6, KXD1, GPR143, F6Y2K1_ORNAN, FRMD7, DTNBP1, SLC10A3, SLC24A2, MITF, TMIGD1, BLOC1S3, F6TZY3_ORNAN, TFE3, F7FA50_ORNAN, SLC16A8, TMEM132B, DCT, TULP1, TFEB, F6WS15_ORNAN, F6UYL5_ORNAN, HPS5, F7EU40_ORNAN, F6Y9G0_ORNAN, HPS1, F6SGV7_ORNAN, F6YMN5_ORNAN, HPS3, K7E6L2_ORNAN, K7E7R9_ORNAN, K7E8F1_ORNAN, OCA2, K7EAH2_ORNAN, K7EAW2_ORNAN, K7EFG5_ORNAN, K7EFJ9_ORNAN -> Mixed, incl. BLOC complex, and Melanin biosynthesis
F6YLK5_ORNAN, LYST, DPY19L4, TMEM9B, SLC45A1, F6S6U6_ORNAN, TYRP1, SLC45A2, GK5, GPR143, F6Y2K1_ORNAN, FRMD7, SLC24A2, MITF, F6TZY3_ORNAN, TFE3, SLC16A8, TMEM132B, DCT, TULP1, TFEB, F6UYL5_ORNAN, F6YMN5_ORNAN, K7E6L2_ORNAN, K7E8F1_ORNAN, OCA2, K7EAW2_ORNAN, K7EFG5_ORNAN, K7EFJ9_ORNAN -> Mixed, incl. Melanin biosynthesis, and MiT/TFE transcription factors, N-terminal
F6YLK5_ORNAN, LYST, TYRP1, SLC45A2, GPR143, F6Y2K1_ORNAN, FRMD7, SLC24A2, MITF, F6TZY3_ORNAN, TFE3, TMEM132B, DCT, TULP1, TFEB, F6UYL5_ORNAN, F6YMN5_ORNAN, K7E8F1_ORNAN, OCA2, K7EAW2_ORNAN, K7EFG5_ORNAN, K7EFJ9_ORNAN -> Melanin metabolic process, and MiT/TFE transcription factors, N-terminal
F6YLK5_ORNAN, TYRP1, SLC45A2, F6Y2K1_ORNAN, SLC24A2, MITF, F6TZY3_ORNAN, TFE3, DCT, TFEB, F6UYL5_ORNAN, F6YMN5_ORNAN, OCA2, K7EAW2_ORNAN, K7EFJ9_ORNAN -> Melanin metabolic process, and MiT/TFE transcription factors, N-terminal
F6YLK5_ORNAN, TYRP1, SLC45A2, SLC24A2, F6TZY3_ORNAN, DCT, F6UYL5_ORNAN, F6YMN5_ORNAN, OCA2, K7EFJ9_ORNAN -> Melanin metabolic process
F6YLK5_ORNAN, TYRP1, SLC45A2, DCT, F6UYL5_ORNAN -> Common central domain of tyrosinase, and Sucrose transport
F6Y2K1_ORNAN, MITF, TFE3, TFEB, K7EAW2_ORNAN -> MiT/TFE transcription factors, N-terminal
EIF4A3, SMG7, F7E8W7_ORNAN, F7FS51_ORNAN, UPF1, UPF3A, RNPS1, F6XJN8_ORNAN, MAGOH, SAP18, ZGRF1, F7EQZ2_ORNAN, F6SU25_ORNAN, SMG1, F6RCL5_ORNAN, PNN, UPF2, F6UDR3_ORNAN, F6UDQ5_ORNAN, UPF3B, SMG6, F6QYC1_ORNAN, F6SH35_ORNAN, SMG9, K7E7D7_ORNAN, K7E9F3_ORNAN, K7ECU2_ORNAN, K7ED57_ORNAN, ACIN1, K7EFE1_ORNAN, K7EFV3_ORNAN, K7EHW9_ORNAN -> Nuclear-transcribed mRNA catabolic process, nonsense-mediated decay, and ASAP complex
LYST, GPR143, FRMD7, TMEM132B, TULP1 -> Mixed, incl. Regulation of melanosome transport, and Tubby, C-terminal
EIF4A3, SMG7, F7E8W7_ORNAN, F7FS51_ORNAN, UPF1, UPF3A, F6XJN8_ORNAN, MAGOH, ZGRF1, F6SU25_ORNAN, SMG1, F6RCL5_ORNAN, UPF2, F6UDR3_ORNAN, F6UDQ5_ORNAN, UPF3B, SMG6, F6QYC1_ORNAN, F6SH35_ORNAN, SMG9, K7E7D7_ORNAN, K7E9F3_ORNAN, K7EFE1_ORNAN, K7EFV3_ORNAN, K7EHW9_ORNAN -> Exon-exon junction complex, and Replication fork reversal
DPY19L4, TMEM9B, SLC45A1, F6S6U6_ORNAN, GK5, SLC16A8, K7E6L2_ORNAN -> Mixed, incl. Hexose:proton symporter activity, and Dpy-19/Dpy-19-like
BORCS5, CREBL2, KCNK6, BORCS7, LBH, BLOC1S2, BORCS6, SLC10A7, BLOC1S5, BLOC1S6, KXD1, DTNBP1, SLC10A3, TMIGD1, BLOC1S3, F7FA50_ORNAN, F6WS15_ORNAN, HPS5, F7EU40_ORNAN, F6Y9G0_ORNAN, HPS1, F6SGV7_ORNAN, HPS3, K7E7R9_ORNAN, K7EAH2_ORNAN -> BLOC complex, and BORC complex
LBH, BLOC1S5, BLOC1S6, DTNBP1, BLOC1S3, HPS5, F7EU40_ORNAN, F6Y9G0_ORNAN, HPS1, F6SGV7_ORNAN, HPS3, K7E7R9_ORNAN -> BLOC complex
BLOC1S5, BLOC1S6, DTNBP1, BLOC1S3, F6SGV7_ORNAN -> BLOC-1 complex
EIF4A3, SMG7, F7E8W7_ORNAN, F7FS51_ORNAN, UPF1, UPF3A, F6XJN8_ORNAN, MAGOH, SMG1, UPF2, F6UDR3_ORNAN, F6UDQ5_ORNAN, UPF3B, SMG6, F6QYC1_ORNAN, SMG9, K7E7D7_ORNAN, K7E9F3_ORNAN, K7EFV3_ORNAN, K7EHW9_ORNAN -> Nuclear-transcribed mRNA catabolic process, nonsense-mediated decay
EIF4A3, F7E8W7_ORNAN, F7FS51_ORNAN, UPF1, UPF3A, MAGOH, UPF2, F6UDR3_ORNAN, F6UDQ5_ORNAN, UPF3B, SMG6, F6QYC1_ORNAN, K7E7D7_ORNAN, K7E9F3_ORNAN, K7EHW9_ORNAN -> Exon-exon junction complex
BORCS5, BORCS7, BLOC1S2, BORCS6, K7EAH2_ORNAN -> BORC complex
UPF1, UPF2, F6UDR3_ORNAN, F6UDQ5_ORNAN, UPF3B -> Exon-exon junction complex
ERC1, SLC24A4, F7BMD4_ORNAN, SETBP1, HIVEP1, HIVEP2, F7BSY4_ORNAN, CXXC5, F6ZL66_ORNAN, TET2, F6ZMZ7_ORNAN, ARRDC3, CMIP, TMEM104, GPR84, ANXA13, TET1, F7EP34_ORNAN, ANKRD16, LETMD1, F6SFL7_ORNAN, ST6GALNAC3, K7EAE2_ORNAN, K7EDF3_ORNAN, HIVEP3, SORCS2, TET3, SCUBE1, K7EIA2_ORNAN -> Mixed, incl. 5-methylcytosine catabolic process, and alpha-N-acetylgalactosaminide alpha-2,6-sialyltransferase activity
F7BMD4_ORNAN, SETBP1, F7BSY4_ORNAN, CXXC5, F6ZL66_ORNAN, TET2, F6ZMZ7_ORNAN, GPR84, TET1, F7EP34_ORNAN, LETMD1, K7EDF3_ORNAN, HIVEP3, TET3, SCUBE1 -> Mixed, incl. 5-methylcytosine catabolic process, and CXXC zinc finger domain
F7BMD4_ORNAN, SETBP1, F6ZL66_ORNAN, TET2, GPR84, TET1, F7EP34_ORNAN, K7EDF3_ORNAN, HIVEP3, TET3 -> 5-methylcytosine catabolic process, and AT hook, DNA-binding motif
F7BMD4_ORNAN, TET2, GPR84, TET1, F7EP34_ORNAN -> 5-methylcytosine catabolic process
ERC1, SLC24A4, HIVEP1, HIVEP2, ARRDC3, CMIP, TMEM104, ANXA13, ANKRD16, F6SFL7_ORNAN, ST6GALNAC3, K7EAE2_ORNAN, SORCS2, K7EIA2_ORNAN -> Mixed, incl. alpha-N-acetylgalactosaminide alpha-2,6-sialyltransferase activity, and Active zone protein ELKS
